Target: A6IRZ7
Organism: Rattus norvegicus (translated from human by orthology)
Evidence: text mining, prediction, high-throughput screens or automatic expansion of pathway diagrams; not curated as such by hand
Identifier: A6IRZ7

Text-mined or predicted regulation:
1. Egf acts on A6IRZ7 [BEL-Large-Corpus; PMID 17081983]
2. Transcription factors without a cited paper, each regulates transcription of A6IRZ7: A0A8I5ZMQ8, Egr1, Esr1, Hnf4a, Mitf, Runx1, Tfap2c [PAZAR, DoRothEA confidence D]; Nr1h3 [ReMap, DoRothEA confidence D]